Organism: Rhizobium album. Proteins placed by automatic annotation (unreviewed entries).

Sub-pathway: isocitrate from oxaloacetate
Step 1 of 2: citrate synthase (unknown stereospecificity) (EC 2.3.3.16); citrate (Si)-synthase (EC 2.3.3.1). Genes: gltA (DEM27_14880, A0A2U2DQ48)
  oxaloacetate + acetyl-CoA + H2O = citrate + CoA + H(+) [RHEA:16845]
Step 1 of 2: citrate synthase (unknown stereospecificity) (EC 2.3.3.16); citrate (Si)-synthase (EC 2.3.3.1); 2-methylcitrate synthase (EC 2.3.3.5). Genes: DEM27_18355 (A0A2U2DNT5)
  oxaloacetate + acetyl-CoA + H2O = citrate + CoA + H(+) [RHEA:16845]
  propanoyl-CoA + oxaloacetate + H2O = (2S,3S)-2-methylcitrate + CoA + H(+) [RHEA:23780]
Step 2 of 2: aconitate hydratase (EC 4.2.1.3); 2-methylisocitrate dehydratase (EC 4.2.1.99). Genes: acnA (DEM27_17080, A0A2U2DPB8)
  citrate = D-threo-isocitrate [RHEA:10336]
  (2S,3R)-3-hydroxybutane-1,2,3-tricarboxylate = 2-methyl-cis-aconitate + H2O [RHEA:17941]

Sub-pathway: succinate from succinyl-CoA (ligase route)
Step 1 of 1: succinate--CoA ligase (ADP-forming) (EC 6.2.1.5); succinate--CoA ligase (GDP-forming) (EC 6.2.1.4). Genes: sucD (DEM27_16825, A0A2U2DP70)
  succinate + ATP + CoA = succinyl-CoA + ADP + phosphate [RHEA:17661]
  GTP + succinate + CoA = succinyl-CoA + GDP + phosphate [RHEA:22120]
Step 1 of 1: succinate--CoA ligase (ADP-forming) (EC 6.2.1.5); succinate--CoA ligase (GDP-forming) (EC 6.2.1.4); malate--CoA ligase (EC 6.2.1.9). Genes: sucC (DEM27_16830, A0A2U2DPF0)
  succinate + ATP + CoA = succinyl-CoA + ADP + phosphate [RHEA:17661]
  GTP + succinate + CoA = succinyl-CoA + GDP + phosphate [RHEA:22120]
  (S)-malate + ATP + CoA = (S)-malyl-CoA + ADP + phosphate [RHEA:26193]

Sub-pathway: fumarate from succinate (eukaryal route)
Step 1 of 1: succinate dehydrogenase (EC 1.3.5.1). Genes: DEM27_16860 (A0A2U2DP77), DEM27_16855 (A0A2U2DP92)
  a quinone + succinate = fumarate + a quinol [RHEA:40523]

Sub-pathway: (S)-malate from fumarate
Step 1 of 1: fumarate hydratase (EC 4.2.1.2). Genes: fumC (DEM27_09585, A0A2U2DTH6)
  (S)-malate = fumarate + H2O [RHEA:12460]

Not placed at a step:
Other members. Genes: sdhD (DEM27_16865, A0A2U2DP76)

Pathway: tricarboxylic acid cycle (carbohydrate metabolism) in Rhizobium album.
